(R)-mevalonate biosynthesis in Haplochromis burtoni

Class: Metabolic intermediate biosynthesis. Proteins placed by automatic annotation (unreviewed entries).

Sub-pathway: (R)-mevalonate from acetyl-CoA
Step 2 of 3: hydroxymethylglutaryl-CoA synthase (EC 2.3.3.10). Genes: ENSHBUG00000007116.1 (A0A3Q2V480)
  acetoacetyl-CoA + acetyl-CoA + H2O = (3S)-3-hydroxy-3-methylglutaryl-CoA + CoA + H(+) [RHEA:10188]
Step 3 of 3: hydroxymethylglutaryl-CoA reductase (NADPH) (EC 1.1.1.34). Genes: ENSHBUG00000011250.1 (A0A3Q2WP70), ENSHBUG00000008413.1 (A0A3Q2WUJ8)
  (R)-mevalonate + 2 NADP(+) + CoA = (3S)-3-hydroxy-3-methylglutaryl-CoA + 2 NADPH + 2 H(+) [RHEA:15989]
